EMBL GEMs Arenimonas malthae CC JY 1: Folate Metabolism
Organism: Arenimonas malthae CC JY 1
9 reactions and 7 genes.
The model file names no subsystems; reactions are grouped by the subsystem or pathway that their identifiers have in BiGG, VMH, KEGG or MetaCyc, so a group may be only a fragment of its pathway.

1. Folate reductase, EC 1.5.1.3
   NADPH + Folate → 7,8-Dihydrofolate + NADP+  (cytosol)
   Genes: WP_043803696.1

2. Glycolaldehyde dehydrogenase, EC 1.2.1.21
   Glycolaldehyde + H2O + NAD+ → Glycolate + 2 H+ + NADH  (cytosol)

3. 2-amino-4-hydroxy-6-hydroxymethyldihydropteridine diphosphokinase
   ATP + 2 Amino 4 hydroxy 6 hydroxymethyl 7 8 dihydropteridine → AMP + H+ + 2 Amino 4 hydroxy 6 hydroxymethyl 7 8 dihydropteridine diphosphate  (cytosol)
   Genes: WP_043803966.1

4. Dihydropteroate synthase, EC 2.5.1.15
   4-Aminobenzoate + 2 Amino 4 hydroxy 6 hydroxymethyl 7 8 dihydropteridine diphosphate → Dihydropteroate + Diphosphate  (cytosol)
   Genes: WP_043803966.1 or WP_043805288.1

5. Methylenetetrahydrofolate dehydrogenase (NADP), EC 1.5.1.5
   5,10-Methylenetetrahydrofolate + NADP+ ⇌ 5,10-Methenyltetrahydrofolate + NADPH  (cytosol)
   Genes: WP_043799368.1

6. Methenyltetrahydrofolate cyclohydrolase, EC 3.5.4.9
   H2O + 5,10-Methenyltetrahydrofolate ⇌ 10-Formyltetrahydrofolate + H+  (cytosol)
   Genes: WP_043799368.1

7. Tetrahydrofolate aminomethyltransferase, EC 2.1.2.10
   H2O + 5,10-Methenyltetrahydrofolate → 5-Formyltetrahydrofolate + H+  (cytosol)
   Genes: WP_043805046.1

8. Aminomethyltransferase, EC 2.1.2.10
   5-Formyltetrahydrofolate + H+ → H2O + 5,10-Methenyltetrahydrofolate  (cytosol)
   Genes: WP_043803155.1

9. 5 10 methylenetetrahydrofolatereductase  NADPH, EC 1.5.1.20
   2 H+ + 5,10-Methylenetetrahydrofolate + NADPH → 5-Methyltetrahydrofolate + NADP+  (cytosol)
   Genes: WP_043803720.1

Genes: WP_043803966.1, WP_043805288.1, WP_043803696.1, WP_043803155.1, WP_043799368.1, WP_043803720.1, WP_043805046.1